Pathway: Sesquiterpenoid and triterpenoid biosynthesis - Acetobacter orientalis
KEGG pathway aot00909
Organism: Acetobacter orientalis (Prokaryotes > Bacteria > Alphaproteobacteria > Acetobacter)
The steps and any description are KEGG's general ones. This genome's genes are matched to them by orthology.
Class: Metabolism > Metabolism of terpenoids and polyketides

[Reactions]
Squalene <=> Diploptene (R07322, EC 5.4.99.17). Catalysed by squalene-hopene/tetraprenyl-beta-curcumene cyclase: AcetOri_orf02407.
Squalene => Diplopterol. Squalene + H2O <=> Diplopterol (R07323, EC 4.2.1.129). Catalysed by squalene-hopene/tetraprenyl-beta-curcumene cyclase: AcetOri_orf02407.
